Organism: Eisenbergiella porci. Proteins placed by automatic annotation (unreviewed entries).

Sub-pathway: nicotinate D-ribonucleotide from nicotinate
Step 1 of 1: nicotinate phosphoribosyltransferase (EC 6.3.4.21). Genes: FYJ45_08705 (A0A6N7WFV2)
  5-phospho-alpha-D-ribose 1-diphosphate + nicotinate + ATP + H2O = nicotinate beta-D-ribonucleotide + ADP + phosphate + diphosphate [RHEA:36163]

Sub-pathway: deamido-NAD(+) from nicotinate D-ribonucleotide
Step 1 of 1: nicotinate-nucleotide adenylyltransferase (EC 2.7.7.18). Genes: nadD (FYJ45_04405, A0A6N7VX47)
  nicotinate beta-D-ribonucleotide + ATP + H(+) = deamido-NAD(+) + diphosphate [RHEA:22860]

Sub-pathway: NAD(+) from deamido-NAD(+) (L-Gln route)
Step 1 of 1: NAD(+) synthase (glutamine-hydrolyzing) (EC 6.3.5.1). Genes: nadE (FYJ45_20170, A0A6N7W5K2)
  deamido-NAD(+) + L-glutamine + ATP + H2O = L-glutamate + AMP + diphosphate + NAD(+) + H(+) [RHEA:24384]

Pathway: NAD(+) biosynthesis (cofactor biosynthesis) in Eisenbergiella porci.
